Amino Acid Metabolism in Clostridium saccharobutylicum DSM 13864
Subsystem of EMBL GEMs Clostridium saccharobutylicum DSM 13864, a genome-scale metabolic model of Clostridium saccharobutylicum DSM 13864. It holds 4 reactions and 6 genes.
The model file names no subsystems; reactions are grouped by the subsystem or pathway that their identifiers have in BiGG, VMH, KEGG or MetaCyc, so a group may be only a fragment of its pathway.

1. Carboxyspermidine dehydrogenase, EC 1.5.1.43
   L-Aspartate 4-semialdehyde + H+ + NADPH + Putrescine => H2O + NADP+ + Carboxyspermidine  (cytosol)
   Genes: CLSA_RS03790 [WP_022744077_1]

2. Carboxynorspermidine decarboxylase, EC 4.1.1.96
   H+ + Carboxyspermidine => CO2 + Spermidine  (cytosol)
   Genes: nspC [WP_022744079_1]

3. Pyridoxal-5-phosphate synthase
   Glyceraldehyde 3-phosphate + L-Glutamine + Alpha-D-Ribose 5-phosphate => L-Glutamate + H+ + 3 H2O + Phosphate + Pyridoxal 5'-phosphate  (cytosol)
   Genes: pdxT [WP_022750753_1] and pdxS [WP_022750754_1]

4. Ornithine transacetylase, EC 2.3.1.35
   N2-Acetyl-L-ornithine + L-Glutamate <=> N-Acetyl-L-glutamate + Ornithine  (cytosol)
   Genes: argJ [WP_022744017_1] or CLSA_RS14895 [WP_022747214_1]

Genes: nspC, CLSA_RS03790, argJ, CLSA_RS14895, pdxT, pdxS